Photosynthesis > photophosphorylation > photosystem I > assembly and maintenance
Schrenkiella parvula, MapMan bin assignment (PLAZA 5.0)

Identifier: 1.1.4.3
Parent bin: Photosynthesis > photophosphorylation > photosystem I
Child terms with annotated genes: Photosynthesis > photophosphorylation > photosystem I > assembly and maintenance > assembly factor (HCF101) (2); Photosynthesis > photophosphorylation > photosystem I > assembly and maintenance > assembly factor (PPD1) (1); Photosynthesis > photophosphorylation > photosystem I > assembly and maintenance > assembly factor (PYG7) (1); Photosynthesis > photophosphorylation > photosystem I > assembly and maintenance > assembly factor (Y3IP1) (1); Photosynthesis > photophosphorylation > photosystem I > assembly and maintenance > assembly factor (PSA2) (1); Photosynthesis > photophosphorylation > photosystem I > assembly and maintenance > assembly factor (PSA3) (1)

Photosynthesis > photophosphorylation > photosystem I > assembly and maintenance > assembly factor (HCF101) (2):
SpUn0651_0010, Sp3g24440

Photosynthesis > photophosphorylation > photosystem I > assembly and maintenance > assembly factor (PPD1) (1):
Sp7g13760

Photosynthesis > photophosphorylation > photosystem I > assembly and maintenance > assembly factor (PYG7) (1):
- Sp1g20210

Photosynthesis > photophosphorylation > photosystem I > assembly and maintenance > assembly factor (Y3IP1) (1):
Sp2g09460

Photosynthesis > photophosphorylation > photosystem I > assembly and maintenance > assembly factor (PSA2) (1):
- Sp4g17140

Photosynthesis > photophosphorylation > photosystem I > assembly and maintenance > assembly factor (PSA3) (1):
Sp5g07210
